# LOC103832614 targets (part 2 of 2)

Organism: Brassica rapa
Source: PlantRegMap

Genes with the motif in their promoter, continued:
LOC103831102 LOC103869580 LOC103862417 LOC103838377 LOC103864257 LOC103842099 LOC103854992 LOC103844745 LOC103850106 LOC103852486 LOC103858153 LOC103869562 LOC103872864 LOC103849329 LOC103873268 LOC103832270 LOC103842367 LOC103841142 LOC103868079 LOC103838979 LOC103857890 LOC103858115 LOC103872445 LOC103837790 LOC103847398
LOC103857846 LOC103873656 LOC103867186 LOC103847537 LOC103865027 LOC103868597 LOC103873769 LOC103863066 LOC103864231 LOC103830365 LOC103872270 LOC103830585 LOC103852698 LOC103840004 LOC103834233 LOC103839898 LOC103829318 LOC103874691 LOC103872895 LOC103856654 LOC103870939 LOC103850715 LOC103868924 LOC103865349 LOC103848085
LOC103830481 LOC103842419 LOC103861239 LOC103874049 LOC103849451 LOC103853675 LOC103874671 LOC103830846 LOC103841626 LOC103839967 LOC103828446 LOC103834030 LOC103860869 LOC103861270 LOC103835386 LOC103868980 LOC103873354 LOC103831104 LOC103857818 LOC103841374 LOC103848763 LOC103870561 LOC103862210 LOC103856682 LOC103845919
LOC103831642 LOC103836865 LOC103836300 LOC103865732 LOC103841436 LOC103854940 LOC103844224 LOC103846326 LOC103864935 LOC103830603 LOC103863876 LOC103863977 LOC103848620 LOC103828188 LOC103857986 TRNAG-GCC LOC103832808 LOC103836914 LOC103833722 LOC103865172 LOC103828075 LOC103872018 LOC103843942 LOC103848515 LOC103831774
LOC103839509 LOC103849793 LOC103840930 LOC103836041 LOC103850833 LOC103865762 LOC103850344 LOC103828905 LOC103842684 LOC103856260 LOC103857147 LOC103867806 LOC103831624 LOC103867191 LOC103851094 LOC103844392 LOC103870206 LOC103866316 LOC103875381 LOC103830977 LOC103837363 LOC103853072 LOC103849714 LOC103840196 TRNAL-UAA
LOC103833333 LOC103831671 LOC103869720 LOC103843833 LOC103861155 LOC103860788 LOC103849985 LOC103871833 LOC103870695 LOC103830454 LOC103852042 LOC103836972 LOC103830479 LOC103861977 LOC103842258 LOC103830227 LOC103850269 LOC103838513 LOC103860985 LOC103853407 LOC103831744 LOC103872898 LOC103853731 LOC103828221 LOC103857560
LOC103846126 LOC103842107 LOC103865813 LOC103836646 LOC103834823 LOC103839858 TRNAY-GUA LOC103850122 LOC103862250 LOC103840024 LOC103848898 LOC103862521 LOC103844955 LOC103855232 LOC103864973 LOC103855534 LOC103852818 LOC103872212 LOC103831148 LOC103828238 LOC103846798 LOC103863701 LOC103845459 LOC103854455 LOC103866594
LOC103857025 LOC103867389 LOC103863816 LOC103872734 LOC103866198 LOC103852199 LOC103844482 LOC103844121 LOC103834039 LOC103837532 LOC103835178 LOC103836956 LOC103872703 LOC103828932 LOC103868044 LOC103865897 LOC103845528 LOC103870791 LOC103872825 LOC103847239 LOC103829175 LOC103861686 LOC103869069 LOC103845246 LOC103853687
LOC103873504 LOC103844795 LOC103851041 LOC103847707 LOC103827980 LOC103866230 LOC103848906 LOC103828223 LOC103865927 LOC103835024 LOC103835140 LOC103865200 LOC103831344 LOC103866917 LOC103846179 LOC103868399 LOC103856076 LOC103853777 LOC103839835 LOC103830475 LOC103855201 LOC103864744 LOC103835633 LOC103829654 LOC103831627
LOC103828823 LOC103846585 LOC103835769 LOC103852924 LOC103867995 LOC103841722 LOC103836015 LOC103846534 LOC103861972 LOC103851736 LOC103830833 LOC103865506 LOC103847706 LOC103851279 LOC103846662 LOC103842270 LOC103854783 LOC103860857 LOC103831190 LOC103844219 LOC103835601 LOC103834481 LOC103832886 LOC103857629 LOC103874456
LOC103840341 LOC103855868 LOC103871752 LOC103831470 LOC103868142 LOC103841227 LOC103835688 LOC103850592 LOC103874229 LOC103857482 LOC103830262 LOC103828491 LOC103864827 LOC103831792 LOC103867819 LOC103873744 LOC103864472 LOC103836381 LOC103844389 LOC103846002 LOC103827621 LOC103841217 LOC103867087 LOC103831559 LOC103837460
LOC103858201 LOC103866422 LOC103842940 LOC103847629 LOC103858595 LOC103874904 LOC103873336 LOC103870463 LOC103850247 LOC103833030 LOC103835840 LOC103855834 LOC103867939 LOC103866458 LOC103850926 LOC103859488 LOC103873557 LOC103860395 LOC103829661 LOC103838311 LOC103870429 LOC103844913 LOC103828860 LOC103865561 LOC103865308
LOC103870405 LOC103860667 LOC103829963 LOC103846024 LOC103846603 LOC103844086 LOC103851763 LOC103830865 LOC103866488 LOC103856490 LOC103874598 LOC103855617 LOC103864993 LOC103862207 LOC103832292 LOC103848184 LOC103842288 LOC103870361 LOC103869909 LOC103850100 LOC103872243 LOC103865100 LOC103839385 LOC103829915 LOC103835485
LOC103867245 LOC103850119 LOC103827644 LOC103863706 LOC103853633 LOC103836193 LOC103857697 LOC103872673 LOC103868841 LOC103873901 LOC103873225 LOC103874239 LOC103857789 LOC103842228 LOC103852482 LOC103841984 LOC103868316 LOC103865415 LOC103855088 LOC103860786 LOC103828980 TRNAK-CUU LOC103874026 LOC103833216 LOC103828724
LOC103827599 LOC103867163 LOC103859103 LOC103854785 LOC103837533 LOC103832817 LOC103872757 LOC103838248 LOC103828360 LOC103863766 LOC103858248 LOC103832039 LOC103850243 LOC103872423 LOC103859348 LOC103854034 LOC103868330 LOC103864066 LOC103837412 LOC103854319 LOC103842091 LOC103875250 LOC103871253 LOC103844518 LOC103828743
LOC103835823 LOC103848201 LOC103839152 LOC103851614 LOC103845846 LOC103862840 TRNAC-GCA LOC103867590 LOC103830024 LOC103835756 LOC103856116 LOC103840996 LOC103862907 LOC103831888 LOC103872221 LOC103835148 LOC103832907 LOC103865985 LOC103870046 LOC103863779 LOC103854129 LOC103874273 LOC103846349 LOC103872826 LOC103855287
LOC103870792 LOC103860532 LOC103851613 LOC103862549 LOC103860477 LOC103863644 TRNAQ-CUG LOC103834430 LOC103846618 LOC103866044 LOC103850700 LOC103850290 LOC103865709 LOC103838468 LOC103865001 LOC103827570 LOC103853274 LOC103845186 LOC103865115 LOC103828544 LOC103835755 LOC103843835 LOC103854524 LOC103853657 LOC103866520
LOC103868109 LOC103844369 LOC103831935 LOC103840850 LOC103851813 LOC103827900 LOC103854751 LOC103860585 LOC103841097 LOC103859349 LOC103866679 LOC103875430 LOC103864469 LOC103845364 LOC103862872 LOC103866104 LOC103864439 LOC103850741 LOC103833167 LOC103854379 LOC103874158 LOC103874746 LOC103851556 LOC103848415 LOC103850769
LOC103853439 LOC103860621 LOC103875198 LOC103865853 LOC103866643 LOC103861955 LOC103832389 LOC103839670 LOC103859963 LOC103832844 LOC103850331 LOC103832497 LOC103827997 LOC103835181 LOC103848774 LOC103860759 LOC103836617 LOC103837716 LOC103856734 TRNAA-CGC LOC103867642 LOC103833142 LOC103852915 LOC103872865 LOC103853962
LOC103833296 LOC103862616 LOC103835201 LOC103862185 LOC103850786 LOC103830193 LOC103845391 LOC103855844 LOC103858505 LOC103864027 LOC103851288 LOC103837729 LOC103864079 LOC103853269 LOC103873134 LOC103845734 LOC103873624 LOC103852100 LOC103852896 LOC103860322 LOC103838814 TRNAR-ACG LOC103874918 LOC103830172 LOC103852837
LOC103842404 LOC103832787 LOC103838080 LOC103858420 LOC103858929 LOC103833552 LOC103827774 LOC103869157 LOC103874262 LOC103857190 LOC103865549 LOC103856594 LOC103866596 LOC103840746 LOC103850218 LOC103865101 LOC103841757 LOC103856874 LOC103868974 LOC103858717 LOC103866459 LOC103828468 LOC103838642 LOC103857115 LOC103839863
LOC103865526 LOC103832851 LOC103852579 LOC103867490 LOC103840015 LOC103848263 LOC103832324 LOC103857561 LOC103850867 LOC103873219 LOC103840743 LOC103851511 LOC103873770 LOC103844673 LOC103855859 LOC103830758 LOC103847176 LOC103833619 LOC103842735 LOC103850213 LOC103827633 LOC103842144 LOC103863599 LOC103839539 LOC103856649
LOC103861553 LOC103856040 LOC103854324 LOC103858446 LOC103829062 LOC103866479 LOC103864560 LOC103851853 LOC103866702 LOC103873325 LOC103860454 LOC103841982 LOC103854457 LOC103835516 LOC103865397 LOC103873673 LOC103867190 LOC103835089 LOC103861196 TRNAA-AGC LOC103874180 LOC103849312 LOC103869407 LOC103862062 LOC103827543
LOC103867129 LOC103844167 LOC103854223 LOC103844469 LOC103872958 LOC103834447 LOC103858103 LOC103849306 LOC103870235 LOC103854933 LOC103871032 LOC103873448 LOC103849640 LOC103845903 LOC103836621 LOC103856784 TRNAE-UUC LOC103866871 LOC103851165 LOC103874694 LOC103852804 LOC103870150 LOC103834611 LOC103871426 LOC103873441
LOC103861499 LOC103850929 LOC103852478 LOC103829702 LOC103841040 LOC103845378 LOC103831394 LOC103864395 LOC103841709 LOC103853883 LOC103864259 LOC103874698 LOC103854143 LOC103830439 LOC103859334 LOC103856152 LOC103841486 LOC103855396 LOC103867055 LOC103837491 LOC103835055 LOC103863395 LOC103863175 LOC103845772 LOC103874591
LOC103845599 LOC103841893 LOC103864615 LOC103864355 LOC103843135 LOC103871728 LOC103839173 LOC103872867 LOC103857845 LOC103853312 LOC103834592 LOC103846348 LOC103857230 LOC103858676 LOC103853325 LOC103845064 LOC103868705 LOC103871115 LOC103856447 LOC103873819 LOC103840257 LOC103848053 LOC103834765 LOC103871290 LOC103835360
LOC103867951 LOC103865259 LOC103865368 LOC103858890 LOC103837212 LOC103843265 LOC103846106 LOC103867862 LOC103839767 LOC103839302 LOC103864552 LOC103842435 LOC103839312 LOC103852053 LOC103866374 LOC103831932 LOC103853329 LOC103859468 LOC103867053 LOC103852257 LOC103836439 LOC103851867 LOC103834756 LOC103859338 LOC103842020
LOC103854496 LOC103838416 LOC103872407 LOC103874063 LOC103846918 TRNAI-AAU LOC103864151 LOC103847612 LOC103834950 LOC103864791 LOC103847607 LOC103869433 LOC103838501 LOC103864867 LOC103859907 LOC103840228 LOC103854114 LOC103846017 LOC103859838 LOC103870227 LOC103830112 LOC103855001 LOC103831719 LOC103861080 LOC103860914
TRNAP-UGG LOC103846890 LOC103859660 LOC103849746 LOC103863743 LOC103839573 LOC103830228 LOC103873040 LOC103830521 LOC103874571 LOC103836668 LOC103845495 LOC103865626 LOC103864925 LOC103867252 TRNAG-UCC LOC103854521 LOC103835073 LOC103834239 LOC103842953 LOC103861011 LOC103860727 LOC103863759 LOC103834576 LOC103835342
LOC103853965 LOC103862859 LOC103828269 LOC103842870 LOC103849377 LOC103875113 LOC103874525 LOC103866704 LOC103829551 LOC103846396 LOC103829401 LOC103865325 LOC103852105 LOC103831783 LOC103867487 LOC103835019 LOC103858571 LOC103874406 LOC103853984 LOC103830708 LOC103867880 LOC103852811 LOC103865449 LOC103829169 LOC103873346
LOC103832193 LOC103832002 LOC103830323 LOC103868653 LOC103834406 LOC103855395 LOC103853730 LOC103830549 LOC103841966 LOC103864484 LOC103833686 LOC103841766 LOC103839219 LOC103851734 LOC103852388 LOC103867157 LOC103848482 LOC103866423 LOC103857173 LOC103844483 LOC103835988 LOC103852205 LOC103853885 LOC103863253 LOC103836612
LOC103848852 LOC103828086 LOC103853534 LOC103852741 LOC103831776 LOC103849886 LOC103858370 LOC103843190 LOC103830962 LOC103874580 LOC103856074 LOC103873732 LOC103858582 LOC103845739 LOC103844380 LOC103864997 LOC103828701 LOC103868679 LOC103833896 LOC103868242 LOC103856774 LOC103827521 LOC103854941 LOC103829302 LOC103833719
LOC103853337 LOC103872354 LOC103839513 LOC103840568 LOC103847721 LOC103827627 LOC103871991 LOC103860791 LOC103869541 LOC103851977 LOC103849303 LOC103852142 LOC103838920 LOC103856189 LOC103865540 LOC103829935 LOC103867019 LOC103843098 LOC103865143 LOC103865206 LOC103854907 LOC103859440 LOC103847177 LOC103849821 LOC103845699
LOC103842557 LOC103872502 LOC103841845 LOC103828730 LOC103837313 LOC103858454 LOC103869492 LOC103869906 LOC103830185 LOC103831173 LOC103861207 LOC103834654 LOC103853949 LOC103855067 LOC103857639 LOC103831428 LOC103832403 LOC103832550 LOC103870889 LOC103844689 LOC103863233 LOC103865077 LOC103875041 LOC103860606 LOC103847489
LOC103838117 LOC103835716 LOC103846312 LOC103846248 LOC103852073 LOC103844694 LOC103855614 LOC103866279 LOC103846700 LOC103829049 LOC103857153 LOC103836599 LOC103869505 LOC103829590 LOC103837731 LOC103869168 LOC103864191 LOC103850401 LOC103846006 LOC103854068 LOC103869311 LOC103840893 LOC103840293 LOC103873076 LOC103863661
LOC103861839 LOC103836924 LOC103857674 LOC103856843 LOC103837211 LOC103865116 LOC103828671 LOC103832526 LOC103834002 LOC103831364 TRNAP-AGG LOC103870625 LOC103837362 LOC103865605 LOC103841821 LOC103864006 LOC103839390 LOC103857801 LOC103827863 LOC103830934 LOC103860307 LOC103840806 LOC103857227 LOC103829154 LOC103828251
LOC103869593 LOC103869287 LOC103838242 LOC103831019 LOC103872486 LOC103842578 LOC103850396 TRNAA-UGC LOC103872381 LOC103827681 LOC103847928 LOC103861423 LOC103864252 TRNAL-CAG LOC103874387 LOC103842731 LOC103831770 LOC103847727 LOC103854895 LOC103857165 LOC103832707 LOC103869277 LOC103872470 LOC103850402 LOC103829595
LOC103842110 LOC103833939 LOC103858197 LOC103837125 LOC103841903 LOC103833353 LOC103870846 LOC103831543 LOC103845730 LOC103865157 LOC103866086 LOC103840114 LOC103838211 LOC103855726 LOC103831204 LOC103841513 LOC103860510 LOC103861980 LOC103831074 LOC103874578 LOC103844832 LOC103846482 LOC103870032 LOC103854445 LOC103850286
LOC103848209 LOC103834263 LOC103853323 LOC103865111 LOC103855744 LOC103873776 LOC103854715 LOC103874573 LOC103873641 LOC103873115 LOC103840802 LOC103840903 LOC103829405 LOC103870037 LOC103837529 LOC103827555 LOC103835449 LOC103855015 LOC103832112 LOC103843838 LOC103851359 LOC103837242 LOC103861517 LOC103853757 LOC103867610
LOC103853396 LOC103840362 LOC103863614 LOC103844565 LOC103844809 LOC103857256 LOC103838178 LOC103852126 LOC103873745 LOC103832565 LOC103874597 LOC103837814 LOC103841849 LOC103854308 LOC103831151 LOC103861982 LOC103867714 LOC103835715 LOC103873783 LOC103874278 LOC103844612 LOC103865462 LOC103874501 LOC103834615 LOC103839768
LOC103833425 LOC103851793 LOC103873290 LOC103836875 LOC103861169 LOC103869901 LOC103860610 LOC103873261 LOC103857334 LOC103855186 LOC103849733 LOC103849035 LOC103839401 LOC103834838 LOC103847839 LOC103828396 LOC103868088 LOC103864049 LOC103840807 LOC103850060 LOC103871169 LOC103851299 LOC103836866 LOC103827689 LOC103834782
LOC103835555 LOC103871524 LOC103843601 LOC103833544 LOC103858298 MIR5711 LOC103828461 LOC103836113 LOC103835939 LOC103867538 LOC103830316 LOC103861989 LOC103836257 LOC103873151 LOC103859297 LOC103834882 LOC103835530 LOC103869240 LOC103849487 LOC103831893 LOC103865672 LOC103846839 LOC103831298 LOC103863018 LOC103861870
LOC103864177 LOC103865144 LOC103856578 LOC103835354 LOC103859068 LOC103854048 LOC103835643
